S-adenosyl-L-methionine biosynthesis in Aureicoccus marinus

Class: Amino-acid biosynthesis. Proteins placed by automatic annotation (unreviewed entries).

Sub-pathway: S-adenosyl-L-methionine from L-methionine
Step 1 of 1: methionine adenosyltransferase (EC 2.5.1.6). Genes: metK (BST99_08335, A0A2S7T7U2)
  L-methionine + ATP + H2O = S-adenosyl-L-methionine + phosphate + diphosphate [RHEA:21080]
